Glycogen biosynthesis in Porcincola intestinalis

Class: Glycan biosynthesis. Proteins placed by automatic annotation (unreviewed entries).

Member: glucose-1-phosphate adenylyltransferase (EC 2.7.7.27). Genes: glgC (FYJ35_01280, A0A6L5X231), glgC (FYJ35_10440, A0A6L5X7T0)
  alpha-D-glucose 1-phosphate + ATP + H(+) = ADP-alpha-D-glucose + diphosphate [RHEA:12120]
Member: starch synthase (EC 2.4.1.21). Genes: glgA (FYJ35_04670, A0A6L5X4M2)
  [(1->4)-alpha-D-glucosyl](n) + ADP-alpha-D-glucose = [(1->4)-alpha-D-glucosyl](n+1) + ADP + H(+) [RHEA:18189]
Other members. Genes: glgB (FYJ35_03800, A0A6L5X458), glgB (FYJ35_07895, A0A6L5X5X7)
